Type III secretion system in Petroclostridium X23

Genome GCF_030013905.1 (Clostridia); 6 of 37 orthologous groups present.

- FlgN, Flagellar biosynthesis/type III secretory pathway chaperone FlgN (COG3418): QKW49_RS12830 (WP_282867957.1, 166 aa)
- MltE, Lytic murein transglycosylase or regulatory protein (may contain LysM/invasin domain), includes type III secretion system proteins IagB/IpgF/YsaH (COG0741): QKW49_RS04060 (WP_282866291.1, 193 aa), QKW49_RS21955 (WP_282864775.1, 185 aa)
- SctL, Flagellar biosynthesis/Type III secretion system stator protein FliH/YscL/OrgB/HrpE, SctL family (COG1317): QKW49_RS24595 (WP_282865275.1, 246 aa)
- SctN, Flagellar biosynthesis/Type III secretion system ATPase FliI/YscN/InvC/EscN, SctN family (COG1157): QKW49_RS24600 (WP_282865276.1, 437 aa)
- SctQ, Flagellar biosynthesis/Type III secretion system protein FliN/YscQ/SpaO/HrcQ, SctQ family (COG1886): QKW49_RS24660 (WP_282865288.1, 380 aa)
- YlqH, Type III secretion system substrate exporter, FlhB-like (COG2257): QKW49_RS01275 (WP_282865789.1, 100 aa)
Not found in this genome: LcrH (COG6021), LcrQ (COG6030), SctA (COG6009), SctB (COG6010), SctD (COG6011), SctE (COG5613), SctF (COG6012), SctG (COG3126), SctI (COG6013), SctJ (COG4669), SctK (COG6014), SctO (COG6015), SctP (COG6016), SctR (COG4790), SctS (COG4794), SctT (COG4791), SctU (COG4792), SctV (COG4789), SctW (COG6017), SycN (COG6023), TyeA (COG6024), YopE (COG6025), YopH (COG5599), YopM (COG4886), YopP (COG6026), YopR (COG6028), YopT (COG6029), YscB (COG6020), YscE (COG6019), YscG (COG6018), YscX (COG6022)
